Protein homeostasis > ubiquitin-proteasome system > ubiquitin-fold protein conjugation > ubiquitin conjugation (ubiquitylation) > ubiquitin-ligase E3 activities
Beta vulgaris subsp. vulgaris, MapMan bin assignment (MapMan store resource 534)

Identifier: 19.2.2.1.4
Parent bin: Protein homeostasis > ubiquitin-proteasome system > ubiquitin-fold protein conjugation > ubiquitin conjugation (ubiquitylation)
Child terms with annotated genes: Protein homeostasis > ubiquitin-proteasome system > ubiquitin-fold protein conjugation > ubiquitin conjugation (ubiquitylation) > ubiquitin-ligase E3 activities > HECT-type E3 ligase activities (7); Protein homeostasis > ubiquitin-proteasome system > ubiquitin-fold protein conjugation > ubiquitin conjugation (ubiquitylation) > ubiquitin-ligase E3 activities > U-Box E3 ligase activities (31); Protein homeostasis > ubiquitin-proteasome system > ubiquitin-fold protein conjugation > ubiquitin conjugation (ubiquitylation) > ubiquitin-ligase E3 activities > RING-domain E3 ligase activities (138); Protein homeostasis > ubiquitin-proteasome system > ubiquitin-fold protein conjugation > ubiquitin conjugation (ubiquitylation) > ubiquitin-ligase E3 activities > RBR-type E3 ligase activities (13)

Protein homeostasis > ubiquitin-proteasome system > ubiquitin-fold protein conjugation > ubiquitin conjugation (ubiquitylation) > ubiquitin-ligase E3 activities > HECT-type E3 ligase activities (7):
- bv1_005440_xqwr
- bv3_059750_jwex
- bv4_090620_zdau
- bv7_160980_hyzw
- bv8_185030_xhua
- bv9_214150_jqok
- bv_007490_msyz

Protein homeostasis > ubiquitin-proteasome system > ubiquitin-fold protein conjugation > ubiquitin conjugation (ubiquitylation) > ubiquitin-ligase E3 activities > U-Box E3 ligase activities (31):
bv1_011130_tyza bv1_014400_wkij bv1_014790_ymjh bv2_037540_rutq bv2_041100_djsj bv2_043480_asfn bv2_043510_sqnh bv4_077010_eogr bv5_108520_ezor bv5_108540_zcpk bv5_116300_nxoc bv5_116810_xrxs bv5_121370_pczh bv6_127640_yoyr bv6_128940_sdmx bv6_133060_joit bv6_144830_iwgs bv6_151150_dakj bv7_157400_wayh bv7_171170_cpoh bv7_171180_eciq bv7_171960_oyyq bv7_174060_uxfk bv8_200020_ixqa bv8_201840_ymmk
bv9_211050_wuax bv9_216090_aahd bv_003780_fccd bv_005560_adqy bv_011510_wusi bv_015450_wuxw

Protein homeostasis > ubiquitin-proteasome system > ubiquitin-fold protein conjugation > ubiquitin conjugation (ubiquitylation) > ubiquitin-ligase E3 activities > RING-domain E3 ligase activities (138):
- bv1_003000_ykhw
- bv1_004250_kmdh
- bv1_005710_duwo
- bv1_008260_zwzy
- bv1_008270_onix
- bv1_008280_rdzo
- bv1_008300_trzc
- bv1_008340_zoaj
- bv1_008490_gruo
- bv1_014180_cegu
- bv1_015820_oeuc
- bv1_016520_ixjp
- bv1_016830_tywa
- bv1_017250_hdez
- bv1_018250_xqjm
- bv1_020100_axrz
- bv2_025180_zzst
- bv2_026030_fasp
- bv2_027450_tnsc
- bv2_027530_rmdf
- bv2_027540_nmrq
- bv2_029450_ytrw
- bv2_033590_mnsp
- bv2_041370_dtex
- bv2_042470_ypek
- bv2_043630_iwjf
- bv2_043770_cjqh
- bv2_046270_egph
- bv2_046460_jjuf
- bv3_048930_ngdt
- bv3_049310_eccy
- bv3_051920_hyzz
- bv3_058470_udfs
- bv3_060020_yuyg
- bv3_062170_fuhi
- bv3_064080_potm
- bv3_065240_ixjq
- bv3_066320_qypy
- bv3_066420_qtwc
- bv3_067030_dkef
- bv3_067640_kzqk
- bv3_069180_mejd
- bv4_072440_ewah
- bv4_074340_qjcz
- bv4_075870_cgxn
- bv4_079000_uzuo
- bv4_079650_igus
- bv4_086250_dzsf
- bv4_090760_dfgk
- bv4_094150_zahq
- bv4_094390_ccxr
- bv4_094400_andk
- bv4_094410_gszm
- bv4_094420_qdmp
- bv4_094460_sqga
- bv4_094470_zqno
- bv4_094940_rnyr
- bv4_096870_ehkf
- bv4_097210_jqfr
- bv5_098610_efid
- bv5_100240_fyeq
- bv5_100910_diai
- bv5_106510_ujsg
- bv5_114010_qkrm
- bv5_114340_qdqq
- bv5_114740_jnmm
- bv5_115450_dryo
- bv5_116020_qocu
- bv5_116650_musy
- bv5_121000_kpyy
- bv5_121380_cfft
- bv5_121390_pmxa
- bv5_122260_kofs
- bv5_125620_rszc
- bv5_125650_fnqf
- bv5_125830_ship
- bv5_126120_rcrk
- bv6_133130_rnmn
- bv6_133170_cewx
- bv6_133180_zcrh
- bv6_133190_dtxd
- bv6_133210_uykq
- bv6_137000_hxif
- bv6_137930_hmdf
- bv6_138790_oktq
- bv6_138820_zrmw
- bv6_142570_jxeg
- bv6_142750_smcu
- bv6_145130_opxd
- bv6_147210_gxpd
- bv6_147640_rcie
- bv6_147670_kwfr
- bv6_149270_zsci
- bv6_152690_eupm
- bv6_153900_wqxh
- bv6_156110_exay
- bv7_156580_upkh
- bv7_161280_gszr
- bv7_162220_cyit
- bv7_162270_todi
- bv7_162360_qoun
- bv7_163340_wgfg
- bv7_164250_pmiw
- bv7_169030_hqwu
- bv7_170020_cket
- bv7_172300_jhru
- bv7_174010_xeyg
- bv7_178530_cfct
- bv8_183250_dqur
- bv8_183460_crfu
- bv8_186290_ihzi
- bv8_188770_fhez
- bv8_192200_mtiy
- bv8_192210_tktu
- bv8_193950_omxn
- bv8_195660_pnxf
- bv8_197070_rddu
- bv8_198260_fjtf
- bv9_202770_qzux
- bv9_203640_uqiz
- bv9_205120_hcow
- bv9_205900_xrcd
- bv9_206580_agtp
- bv9_207260_kiyi
- bv9_208040_cuij
- bv9_209190_fwwo
- bv9_212250_yotn
- bv9_215710_yxfx
- bv9_216200_wwic
- bv9_216730_patu
- bv9_218150_ukuh
- bv9_220400_rigy
- bv9_225350_dcwa
- bv_001740_arzx
- bv_001810_zdxq
- bv_004300_tqta
- bv_008270_xszx
- bv_012110_qmzj

Protein homeostasis > ubiquitin-proteasome system > ubiquitin-fold protein conjugation > ubiquitin conjugation (ubiquitylation) > ubiquitin-ligase E3 activities > RBR-type E3 ligase activities (13):
bv1_013200_yeoq bv3_054880_ugrx bv3_066440_kpep bv3_066450_hstn bv4_074750_hepm bv5_106710_qqpe bv5_119640_euwj bv6_138750_nrfp bv7_163120_gqkz bv7_169260_ezym bv7_169270_ihzw bv8_191110_kfqo bv9_226140_myxh
